EMBL GEMs Terasakiella pusilla DSM 6293: Reactions with no subsystem
Organism: Terasakiella pusilla DSM 6293
24 reactions and 19 genes.

1. L-alanine dehydrogenase, EC 1.4.1.1
   H+ + NADH + Ammonium + Pyruvate -> L-Alanine + H2O + NAD+  (cytosol)
   Genes: WP_028880080.1

2. Biomass reaction
   0.000215957 10-Formyltetrahydrofolate + 0.497466 L-Alanine + 0.000215957 S-Adenosyl-L-methionine + 0.286451 L-Arginine + 0.233442 L-Asparagine + 0.233442 L-Aspartate + 52.4155 ATP + 0.00504062 Calcium + 0.00504062 Chloride + 0.000557809 CoA + 9.68419e-05 Co2+ + 0.129292 CTP + 0.000686609 Cu2+ + 0.0886878 L-Cysteine + 0.0253397 DATP + 0.0261638 DCTP + 0.0261638 DGTP + 0.0253397 DTTP + 0.000215957 FAD + 0.00650293 Fe2+ + 0.00756142 Fe3+ + 0.254849 L-Glutamine + 0.254849 L-Glutamate + 0.59329 Glycine + 0.208303 GTP + 47.0666 H2O + 0.0917461 L-Histidine + 0.281354 L-Isoleucine + 0.189029 Potassium + 0.436303 L-Leucine + 0.332324 L-Lysine + 0.148832 L-Methionine + 0.00840103 Magnesium + 0.000215957 5,10-Methylenetetrahydrofolate + 0.000669178 Mn2+ + 9.68419e-05 Menaquinol 8 + 0.00177318 NAD+ + 0.000432883 NADP+ + 0.179414 L-Phenylalanine + 0.214074 L-Proline + 0.000215957 Pyridoxal 5'-phosphate + 0.000215957 Riboflavin + 0.208977 L-Serine + 0.004201 Sulfate + 0.000215957 5,6,7,8-Tetrahydrofolate + 0.000215957 Thiamine diphosphate + 0.245675 L-Threonine + 0.0550478 L-Tryptophan + 0.133541 L-Tyrosine + 0.0968419 Undecaprenyl-diphospho-N-acetylmuramoyl-(N-acetylglucosamine)-L-ala-D-glu-meso-2,6-diaminopimeloyl-D-ala-D-ala + 0.139553 UTP + 0.409798 L-Valine + 0.000330231 Zinc -> 52.2462 ADP + 52.2462 H+ + 52.242 Phosphate + 0.749462 Diphosphate  (cytosol)

3. Alcohol dehydrogenase (propanol), EC 1.1.1.202
   NAD+ + 1-Propanol <-> H+ + NADH + Propanal  (cytosol)
   Genes: WP_028879038.1 or WP_028880089.1

4. Acetaldehyde:ferredoxin oxidoreductase
   Acetaldehyde + H2O + Ferredoxin (oxidized form 4:2) -> Acetate + 3 H+ + Ferredoxin (reduced form 4:2)  (cytosol)
   Genes: WP_028880382.1

5. Arsenate reductase (thioredoxin), EC 1.20.4.4
   Arsenate + Reduced thioredoxin -> Arsenite + H2O + Oxidized thioredoxin  (cytosol)
   Genes: WP_028879422.1

6. 3 hydroxyacyl CoA dehydratase  3 hydroxydodecanoyl CoA
   (S)-3-Hydroxydodecanoyl-CoA <-> H2O + Trans Dodec 2 enoyl CoA  (cytosol)
   Genes: WP_028878022.1

7. Glutaredoxin reductase, EC 1.8.4.2
   Glutaredoxin (oxidized) + 2 Reduced glutathione -> Glutaredoxin (reduced) + Oxidized glutathione  (cytosol)
   Genes: WP_028879321.1 or WP_028879759.1

8. SCYSSL
   2 Reduced glutathione + S-Sulfo-L-cysteine <-> L-Cysteine + Oxidized glutathione + H+ + Sulfite  (cytosol)

9. 3 hydroxyacyl CoA dehydrogenase  acetoacetyl CoA
   Acetoacetyl-CoA + H+ + NADH <-> NAD+ + S 3 Hydroxybutyryl CoA  (cytosol)
   Genes: WP_028878882.1 or WP_028879950.1

10. 3 hydroxyacyl CoA dehydratase  3 hydroxybutanoyl CoA
   S 3 Hydroxybutyryl CoA <-> Crotonoyl-CoA + H2O  (cytosol)
   Genes: WP_028878022.1

11. 2-hydroxyhepta-2,4-diene-1,7-dioate isomerase
   2-Hydroxyhepta-2-4-dienedioate <-> 2-Oxohept-3-ene-1,7-dioate  (cytosol)

12. IMP cyclohydrolase, EC 3.5.4.10
   5-Formamido-1-(5-phospho-D-ribosyl)imidazole-4-carboxamide -> H2O + IMP  (cytosol)
   Genes: WP_028878165.1

13. Acetohydroxy acid isomeroreductase, EC 1.1.1.86
   (S)-2-Acetolactate + H+ + NADPH -> (R)-2,3-Dihydroxy-3-methylbutanoate + NADP+  (cytosol)
   Genes: WP_028878223.1

14. 3-ketoacyl-CoA thiolase, EC 2.3.1.9
   3-Oxohexanoyl-CoA + CoA -> Acetyl-CoA + Butanoyl-CoA  (cytosol)
   Genes: WP_028878529.1 or WP_028878881.1

15. Hydroxymethylglutaryl CoA synthase (ir), EC 2.3.3.10
   Acetoacetyl-CoA + Acetyl-CoA + H2O -> CoA + H+ + Hydroxymethylglutaryl CoA  (cytosol)

16. 3-ketoacyl-CoA thiolase, EC 2.3.1.9
   3-Oxooctanoyl-CoA + CoA -> Acetyl-CoA + Hexanoyl-CoA (n-C6:0CoA)  (cytosol)
   Genes: WP_028878881.1

17. 3-ketoacyl-CoA thiolase, EC 2.3.1.9
   3-Oxodecanoyl-CoA + CoA -> Acetyl-CoA + Octanoyl-CoA (n-C8:0CoA)  (cytosol)
   Genes: WP_028878881.1

18. 3-ketoacyl-CoA thiolase, EC 2.3.1.9
   3-Oxododecanoyl-CoA + CoA -> Acetyl-CoA + Decanoyl-CoA (n-C10:0CoA)  (cytosol)
   Genes: WP_028878881.1

19. 3-ketoacyl-CoA thiolase, EC 2.3.1.9
   3-Oxotetradecanoyl-CoA + CoA -> Acetyl-CoA + Dodecanoyl-CoA (n-C12:0CoA)  (cytosol)
   Genes: WP_028878881.1

20. 3-ketoacyl-CoA thiolase, EC 2.3.1.9
   3-Oxohexadecanoyl-CoA + CoA -> Acetyl-CoA + Tetradecanoyl-CoA (n-C14:0CoA)  (cytosol)
   Genes: WP_028878881.1

21. NADH oxidase, EC 1.6.3.3
   H+ + NADH + O2 -> Hydrogen peroxide + NAD+  (cytosol)
   Genes: WP_028878558.1 and WP_084149042.1

22. Phosphoglycerate kinase
   3-Phospho-D-glyceroyl phosphate + ADP <-> 3-Phospho-D-glycerate + ATP  (cytosol)
   Genes: WP_028877703.1

23. Phosphoglycerate mutase, EC 5.4.2.12
   3-Phospho-D-glycerate <-> D-Glycerate 2-phosphate  (cytosol)
   Genes: WP_028877840.1

24. Succinyldiaminopimelate transaminase, EC 2.6.1.17
   L-Glutamate + N-Succinyl-2-L-amino-6-oxoheptanedioate -> 2-Oxoglutarate + N-Succinyl-LL-2,6-diaminoheptanedioate  (cytosol)
   Genes: WP_028880224.1

Genes: WP_028880080.1, WP_028879038.1, WP_028880089.1, WP_028880382.1, WP_028879422.1, WP_028878022.1, WP_028879321.1, WP_028879759.1, WP_028878882.1, WP_028879950.1, WP_028878165.1, WP_028878223.1, WP_028878529.1, WP_028878881.1, WP_028878558.1, WP_084149042.1, WP_028877703.1, WP_028877840.1, WP_028880224.1